MapMan bin: Protein homeostasis > ubiquitin-proteasome system > membrane-associated protein degradation > ER-associated protein degradation (ERAD) > delivery to proteasome > ubiquitin shuttling factor (DDI1)
Species: Chlamydomonas reinhardtii
Database: MapMan bin assignment (PLAZA 5.0)
Identifier: 19.2.4.2.4.2
Parent bin: Protein homeostasis > ubiquitin-proteasome system > membrane-associated protein degradation > ER-associated protein degradation (ERAD) > delivery to proteasome

Genes assigned to this bin (1):
- CHLRE_10g447300v5 (uncharacterized protein)
